Vitamin B6 metabolism in Clostridioides mangenotii LM2
Subsystem of AGORA2 Clostridioides mangenotii LM2, a genome-scale metabolic model of Clostridioides mangenotii LM2, version 2.01. It holds 10 reactions and 7 genes.

1. 4-Hydroxy-L-threonine synthase (4HTHRS), EC 4.2.3.1
   Water + O-Phospho-4-hydroxy-L-threonine -> 4-Hydroxy-L-threonine + hydrogenphosphate  (cytosol)
   Genes: P160_RS0108825
   MetaNetX MNXR239

2. Erythrose 4-phosphate dehydrogenase (E4PD), EC 1.2.1.72
   D-Erythrose 4-phosphate + Water + Nicotinamide adenine dinucleotide <-> 4-Phospho-D-erythronate + 2 proton + Nicotinamide adenine dinucleotide - reduced  (cytosol)
   Genes: P160_RS0108725 or P160_RS0102405
   MetaNetX MNXR1822

3. NAD-dependent threonine 4-phosphate dehydrogenase (PHTHRDH), EC 1.1.1.262
   Nicotinamide adenine dinucleotide + O-Phospho-4-hydroxy-L-threonine <-> 2-Amino-3-oxo-4-phosphonooxybutyrate + proton + Nicotinamide adenine dinucleotide - reduced  (cytosol)
   Genes: P160_RS0107670
   MetaNetX MNXR85368

4. Pyridoxine biosynthesis glutamine amidotransferase (PLPS), EC 2.4.2.-
   Glyceraldehyde 3-phosphate + L-glutamine + D-ribulose 5-phosphate(2-) -> L-glutamate + 3 Water + proton + hydrogenphosphate + Pyridoxal 5-phosphate  (cytosol)
   Genes: P160_RS0113575
   MetaNetX MNXR79873

5. Pyridoxamine Kinase (PYDAMK), EC 2.7.1.35
   ATP + Pyridoxamine -> ADP + proton + Pyridoxamine 5-phosphate  (cytosol)
   Genes: P160_RS0105970
   Rhea 25107; KEGG R02493; MetaNetX MNXR103357

6. Pyridoxamine 5-Phosphate Oxidase (PYAM5POr), EC 1.4.3.5
   Water + O2 + Pyridoxamine 5-phosphate -> Hydrogen peroxide + Ammonium + Pyridoxal 5-phosphate  (cytosol)
   Genes: P160_RS0103820
   MetaNetX MNXR84084

7. Pyridoxal Kinase (PYDXK), EC 2.7.1.35
   ATP + Pyridoxal -> ADP + proton + Pyridoxal 5-phosphate  (cytosol)
   Genes: P160_RS0105970
   Rhea 10227; KEGG R00174; MetaNetX MNXR103361

8. Pyridoxine Kinase (PYDXNK), EC 2.7.1.35
   ATP + Pyridoxine -> ADP + proton + Pyridoxine 5-phosphate  (cytosol)
   Genes: P160_RS0105970
   Rhea 25111; KEGG R01909; MetaNetX MNXR103362

9. Pyridoxine 5-Phosphate Oxidase (PDX5PO), EC 1.4.3.5
   O2 + Pyridoxine 5-phosphate -> Hydrogen peroxide + Pyridoxal 5-phosphate  (cytosol)
   Genes: P160_RS0103820
   MetaNetX MNXR4138

10. pyridoxine 5-phosphate oxidase (anaerboic (PDX5PO2), EC 1.4.3.5
   Nicotinamide adenine dinucleotide + Pyridoxine 5-phosphate -> proton + Nicotinamide adenine dinucleotide - reduced + Pyridoxal 5-phosphate  (cytosol)